A KEGG organism pathway
Organism: Thiomonas intermedia (Prokaryotes > Bacteria > Betaproteobacteria > Thiomonas)
Genes are placed on KEGG's reference pathway by orthology. The organism may not use every step.

Genes
Tint_1610: DNA mismatch repair protein MutS [K03555]
Tint_1709: DNA mismatch repair protein MutS domain protein [K03555]
Tint_1241: DNA mismatch repair protein MutL [K03572]
Tint_1039: UvrD/REP helicase [K03657; EC 5.6.2.4]
Tint_1681: exodeoxyribonuclease VII, large subunit [K03601; EC 3.1.11.6]
Tint_1618: exodeoxyribonuclease VII, small subunit [K03602; EC 3.1.11.6]
Tint_0892: single-stranded-DNA-specific exonuclease RecJ [K07462; EC 3.1.-.-]
Tint_0071: single-strand binding protein [K03111]
Tint_2028: single-strand binding protein [K03111]
Tint_2438: DNA polymerase III, alpha subunit [K02337; EC 2.7.7.7]
Tint_0002: DNA polymerase III, beta subunit [K02338; EC 2.7.7.7]
Tint_1856: DNA polymerase III, subunits gamma and tau [K02343; EC 2.7.7.7]
Tint_0146: DNA polymerase III, delta subunit [K02340; EC 2.7.7.7]
Tint_1479: DNA polymerase III, delta' subunit [K02341; EC 2.7.7.7]
Tint_1063: DNA polymerase III, epsilon subunit [K02342; EC 2.7.7.7]
Tint_1362: DNA polymerase III, epsilon subunit [K02342; EC 2.7.7.7]
Tint_2578: DNA polymerase III chi subunit HolC [K02339; EC 2.7.7.7]
Tint_1500: DNA ligase, NAD-dependent [K01972; EC 6.5.1.2]

Name of this pathway: Mismatch repair - Thiomonas intermedia
KEGG pathway tin03430
Class: Genetic Information Processing > Replication and repair
